Organism: Triticum aestivum. Proteins placed by automatic annotation (unreviewed entries).

Sub-pathway: lanosterol from farnesyl diphosphate
Step 1 of 3: squalene synthase (EC 2.5.1.21). Genes: LOC123105516 (A0A3B6KPV2), LOC123113831 (A0A3B6LVJ0), LOC123123327 (A0A3B6MYT5)
  2 (2E,6E)-farnesyl diphosphate + NADH + H(+) = squalene + 2 diphosphate + NAD(+) [RHEA:32299]
  2 (2E,6E)-farnesyl diphosphate + NADPH + H(+) = squalene + 2 diphosphate + NADP(+) [RHEA:32295]
Step 2 of 3: squalene monooxygenase (EC 1.14.14.17). Genes: LOC123085101 (A0A3B6HP86), LOC123092891 (A0A3B6ITC5), TraesCS4D02G236900 (A0A3B6JN15)
  squalene + reduced [NADPH--hemoprotein reductase] + O2 = (S)-2,3-epoxysqualene + oxidized [NADPH--hemoprotein reductase] + H2O + H(+) [RHEA:25282]

Pathway: lanosterol biosynthesis (terpene metabolism) in Triticum aestivum.
